Organism: Ananas comosus
Source: MapMan bin assignment (PLAZA 5.0)

Genes assigned to this bin (3):
- Aco031117
- LOC109726680 (1,4-alpha-glucan-branching enzyme 1, chloroplastic/amyloplastic)
- LOC109729018 (1,4-alpha-glucan-branching enzyme, chloroplastic/amyloplastic-like)

MapMan bin: Carbohydrate metabolism > starch metabolism > biosynthesis > starch branching enzyme
Identifier: 3.2.2.5
Parent bin: Carbohydrate metabolism > starch metabolism > biosynthesis
